# LPERR05G10140 targets (part 3 of 3)

Organism: Leersia perrieri
Source: PlantRegMap
Method: promoter scan with the factor's binding motif, no further support

Genes with the motif in their promoter, continued:
LPERR01G16790, LPERR04G07020, LPERR09G05500, LPERR08G08640, LPERR01G08390, LPERR07G22770, LPERR07G09610, LPERR04G09650, LPERR06G08310, LPERR09G08180, EPlLPEG00000001414, LPERR07G05390, LPERR11G12860, LPERR02G19560, LPERR02G02330, LPERR11G08660, LPERR03G33670, LPERR12G07960, EPlLPEG00000000211, LPERR04G09770, LPERR09G06240, LPERR12G01620, LPERR01G37020, LPERR08G09800, LPERR12G14400,
LPERR06G22710, LPERR05G19010, LPERR08G11680, LPERR01G25850, EPlLPEG00000001770, LPERR02G15140, LPERR09G08630, LPERR06G18280, LPERR01G19100, LPERR02G04800, LPERR04G09970, LPERR04G06450, LPERR08G18100, LPERR12G14270, LPERR01G37390, LPERR01G05500, LPERR07G10550, LPERR07G22220, LPERR08G06060, LPERR08G01740, LPERR06G00170, LPERR09G13880, LPERR01G20720, LPERR12G10160, LPERR11G16570,
LPERR02G08840, LPERR03G24880, LPERR07G01670, LPERR04G10820, LPERR11G14560, LPERR11G07960, LPERR12G10670, LPERR08G18800, LPERR05G01460, LPERR03G13210, LPERR03G28820, LPERR03G04070, LPERR03G08620, LPERR04G00770, LPERR03G15770, EPlLPEG00000001563, LPERR06G07360, LPERR12G03760, LPERR04G02980, LPERR08G02440, LPERR07G01650, LPERR09G10260, LPERR01G06670, LPERR02G05870, LPERR03G31730,
LPERR03G30290, LPERR01G08570, LPERR01G39380, LPERR11G17470, LPERR12G09900, LPERR03G33140, LPERR06G22310, LPERR12G00430, LPERR07G09330, LPERR08G18620, LPERR06G12400, LPERR04G12380, LPERR03G06710, LPERR01G00340, LPERR09G04610, LPERR01G03600, LPERR05G21450, LPERR09G13860, LPERR06G02680, LPERR07G18260, LPERR01G36810, LPERR06G03360, LPERR08G19390, LPERR10G06160, LPERR07G11560,
LPERR05G05740, LPERR12G10790, LPERR01G37190, LPERR12G03600, LPERR11G01060, LPERR11G00140, LPERR11G08480, LPERR05G16240, LPERR03G31060, LPERR12G05550, LPERR02G07600, LPERR01G01410, LPERR02G29670, LPERR12G01810, LPERR07G20540, LPERR03G09850, LPERR03G19100, LPERR01G19710, LPERR07G06960, LPERR09G11500, LPERR08G19340, LPERR02G13550, LPERR01G04000, LPERR03G05870, LPERR01G39870,
LPERR03G20870, LPERR08G05160, LPERR06G03890, LPERR06G19940, LPERR06G10570, LPERR08G08500, LPERR03G05620, LPERR05G02450, LPERR07G01040, LPERR04G11210, LPERR01G16800, LPERR03G32420, LPERR02G20150, LPERR11G06080, LPERR01G10970, LPERR01G08580, LPERR07G11900, LPERR07G10710, LPERR10G06240, LPERR03G27670, LPERR10G13540, LPERR12G08760, LPERR01G02060, LPERR02G00280, LPERR04G13320,
LPERR06G22950, LPERR06G14430, LPERR05G16140, LPERR07G22020, LPERR10G11020, LPERR05G21840, LPERR04G09680, LPERR09G09540, LPERR07G18120, LPERR02G22430, LPERR03G34580, LPERR04G06140, LPERR08G02360, LPERR03G33240, LPERR08G19420, LPERR09G13250, EPlLPEG00000001848, LPERR03G31380, LPERR06G21770, LPERR01G39970, LPERR02G30780, LPERR01G22930, LPERR12G08360, LPERR09G15590, LPERR03G22700,
LPERR03G21910, LPERR08G19130, LPERR06G16250, LPERR03G32090, LPERR11G16300, LPERR06G21360, LPERR10G09350, LPERR01G02740, LPERR10G15500, LPERR01G36770, LPERR09G04120, LPERR01G25580, EPlLPEG00000001365, LPERR07G12010, LPERR09G12130, LPERR03G01470, LPERR03G28540, LPERR09G08800, LPERR02G27680, LPERR01G04970, LPERR05G16000, LPERR03G18090, LPERR02G09220, LPERR02G07710, LPERR02G05580,
LPERR04G18480, LPERR12G06260, LPERR07G11080, EPlLPEG00000000809, LPERR02G27590, LPERR04G25010, LPERR06G04170, LPERR09G13340, LPERR03G04580, LPERR06G03320, LPERR11G11010, LPERR03G08840, LPERR02G05990, LPERR04G10200, LPERR01G11470, LPERR10G01280, LPERR08G12280, LPERR05G13930, LPERR03G17770, LPERR02G07740, LPERR01G05910, LPERR04G02180, LPERR06G13980, LPERR07G05910, LPERR04G17150,
LPERR01G19920, LPERR05G22270, LPERR05G04700, LPERR10G10550, LPERR10G10870, LPERR05G09410, LPERR08G11010, LPERR05G17750, LPERR01G09190, LPERR02G24440, LPERR11G08310, LPERR06G11080, LPERR07G15750, LPERR03G07160, LPERR12G08010, LPERR11G15980, LPERR10G11310, LPERR07G07960, LPERR02G18870, LPERR05G06460, LPERR08G15360, LPERR10G12030, LPERR07G23200, LPERR09G11370, LPERR12G08920,
LPERR03G07860, LPERR01G28940, LPERR03G02650, LPERR03G03920, LPERR01G10050, LPERR01G38930, LPERR01G04290, LPERR07G05960, LPERR03G33120, LPERR01G36690, LPERR10G07130, LPERR02G22380, LPERR08G06280, LPERR01G27640, LPERR06G01470, LPERR04G17820, LPERR09G08260, LPERR02G30730, LPERR03G31860, LPERR06G10660, LPERR07G23710, LPERR10G13410, LPERR11G06780, LPERR02G03560, LPERR06G20560,
LPERR08G01940, LPERR05G03540, LPERR01G33980, LPERR12G10020, LPERR01G37700, LPERR02G27840, LPERR07G09950, LPERR06G00610, LPERR07G18720, LPERR05G02220, LPERR06G11610, LPERR09G15020, LPERR07G02680, LPERR11G19110, LPERR04G22680, LPERR10G12680, LPERR03G35360, LPERR08G12590, LPERR01G34920, LPERR10G13630, LPERR02G17050, LPERR10G14900, LPERR10G07470, LPERR09G08680, LPERR08G02790,
LPERR01G37860, LPERR12G14670, LPERR02G29140, LPERR01G01590, LPERR07G15770, LPERR08G04370, LPERR06G20780, LPERR01G19300, LPERR01G04110, LPERR09G02710, LPERR03G35650, LPERR09G10270, LPERR04G02060, LPERR06G00460, LPERR11G00860, LPERR12G03530, LPERR01G36940, LPERR02G23370, LPERR11G20250, LPERR05G19620, LPERR02G06520, LPERR06G04800, LPERR01G18980, LPERR03G12210, LPERR04G24480,
LPERR06G04990, LPERR11G06970, LPERR02G04790, LPERR08G18040, LPERR07G13690, LPERR05G15090, LPERR09G10410, LPERR09G07190, LPERR10G10160, LPERR05G15790, LPERR08G00480, LPERR05G13740, LPERR04G14980, LPERR12G04460, LPERR03G32630, LPERR04G23100, LPERR04G14240, LPERR01G39410, LPERR05G06930, LPERR09G10780, LPERR06G08810, LPERR12G15440, LPERR05G21870, LPERR07G06120, LPERR02G03170,
LPERR06G02030, LPERR06G18420, LPERR01G25240, LPERR10G06070, LPERR09G07370, LPERR01G12650, LPERR04G10220, LPERR02G01290, LPERR06G18980, LPERR06G05920, LPERR11G11670, LPERR05G15330, LPERR03G15830, LPERR03G09300, LPERR02G18140, LPERR08G12820, LPERR01G35420, LPERR10G12020, LPERR07G06210, LPERR02G00770, LPERR01G18770, LPERR08G15800, LPERR09G12810, LPERR01G20600, LPERR04G18300,
LPERR01G06120, LPERR08G13720, LPERR02G16270, LPERR05G13530, LPERR02G23130, LPERR01G19400, LPERR02G24520, LPERR09G11820, LPERR04G21470, LPERR06G18500, LPERR06G08490, LPERR11G19310, LPERR05G23770, LPERR06G21420, LPERR04G08220, LPERR02G28910, LPERR01G06990, LPERR06G21950, LPERR03G33740, LPERR01G05740, LPERR04G12970, LPERR09G11900, LPERR09G01330, LPERR04G22930, LPERR04G11520,
LPERR01G34310, LPERR09G08520, LPERR07G14400, LPERR01G10040, LPERR06G10860, EPlLPEG00000000260, LPERR03G28100, LPERR09G13050, LPERR01G12180, LPERR12G16830, LPERR02G00040, LPERR11G13570, LPERR10G09290, LPERR05G03780, LPERR05G18250, LPERR02G15450, LPERR12G14890, LPERR05G22460, LPERR08G04540, LPERR07G20550, LPERR01G05210, LPERR02G14230, LPERR11G13320, LPERR09G03950, LPERR02G29070,
LPERR01G09370, LPERR03G15610, PURA, LPERR04G26070, LPERR04G14390, LPERR11G05270, LPERR03G27640, LPERR05G17890, LPERR12G14170, EPlLPEG00000000658, LPERR04G25730, LPERR04G10230, LPERR01G09720, LPERR01G10350, LPERR11G16220, LPERR05G22890, LPERR08G18400, LPERR08G19290, LPERR09G13380, LPERR01G30210, LPERR11G07870, LPERR11G05570, LPERR07G10480, LPERR06G09020, LPERR01G16180,
LPERR05G04410, LPERR01G10470, LPERR04G22940, LPERR11G07530, LPERR01G07830, LPERR08G16590, LPERR05G22300, LPERR11G10020, LPERR08G14480, LPERR03G29540, LPERR07G22100, LPERR08G01080, LPERR12G04380, LPERR05G07400, LPERR01G27190, LPERR01G04610, LPERR10G04220, LPERR10G15270, LPERR05G12330, LPERR08G11760, LPERR06G15820, LPERR02G11370, LPERR11G12070, LPERR02G02920, LPERR01G26650,
LPERR02G08900, LPERR01G03730, LPERR03G04080, LPERR09G13820, LPERR03G29150, LPERR03G16530, LPERR01G10230, LPERR02G05960, LPERR09G06550, LPERR05G22550, LPERR07G02990, LPERR01G32670, LPERR03G03070, LPERR06G00090, LPERR02G23440, LPERR04G09350, LPERR08G14730, LPERR10G08060, LPERR07G23120, LPERR10G11470, LPERR09G07410, LPERR07G21030, LPERR11G00740, LPERR04G24330, LPERR02G17710,
LPERR09G13150, LPERR07G05490, LPERR07G01290, LPERR02G00320, LPERR05G12770, LPERR07G02360, LPERR12G16780, LPERR07G19790, LPERR01G08660, LPERR02G10970, LPERR02G05510, LPERR04G09010, LPERR03G18010, LPERR10G13240, LPERR06G00730, LPERR12G15860, LPERR03G01620, LPERR06G15620, LPERR10G10760, LPERR02G04870, LPERR08G15890, LPERR07G20030, LPERR01G22690, LPERR10G12040, LPERR12G05650,
LPERR08G09420, LPERR01G25000, LPERR08G06250, LPERR02G31650, LPERR02G02060, LPERR06G12830, LPERR02G05280, LPERR06G22260, LPERR01G08880, LPERR12G15800, LPERR03G27380, LPERR01G35880, LPERR06G21520, LPERR04G21760, LPERR07G12220, LPERR10G12500, LPERR07G19340, LPERR03G31170, LPERR07G03040, LPERR07G03570, LPERR09G11470, LPERR03G34560, LPERR08G11090, LPERR03G27170, LPERR07G03080,
LPERR01G08380, LPERR01G13280, LPERR10G04800, LPERR03G17480, LPERR08G04350, LPERR08G04740, LPERR11G20380, LPERR06G18100, LPERR11G12760, LPERR10G12000, LPERR05G11140, LPERR04G02920, LPERR04G10940, LPERR07G00170, LPERR01G06220, LPERR03G03050, LPERR04G02250, LPERR10G09330, LPERR04G23510, LPERR10G01780, LPERR08G01620, LPERR11G08140, LPERR01G34080, LPERR10G13500, LPERR05G16920,
LPERR11G13110, LPERR03G04990, LPERR02G14980, LPERR09G06790, LPERR05G17900, LPERR07G09390, LPERR05G03460, LPERR01G13560, LPERR10G11330, LPERR03G24520, LPERR06G14560, LPERR11G03200, LPERR06G15170, LPERR04G02930, LPERR07G06530, LPERR06G08440, LPERR05G10370, LPERR01G02560, LPERR03G01390, LPERR11G05990, LPERR01G17740, LPERR08G17680, LPERR11G17680, LPERR08G04910, LPERR01G12110,
LPERR10G07060, LPERR09G06770, LPERR02G12640, LPERR04G11900, LPERR06G16760, LPERR01G10690, LPERR02G21670, LPERR03G00130, LPERR03G32770, LPERR06G08190, LPERR11G12440, LPERR07G09420, LPERR03G17660, LPERR03G03990, LPERR01G35560, LPERR07G09200, LPERR01G04510, LPERR05G01290, EPlLPEG00000001598, LPERR01G17730, LPERR05G08430, LPERR03G24450, LPERR05G23620, LPERR04G15490, LPERR11G07750,
LPERR01G30940, LPERR01G00450, LPERR01G24760, LPERR02G19920, LPERR09G11970, LPERR01G24640, LPERR07G11890, LPERR05G22220, LPERR12G13580, LPERR04G05060, LPERR04G10780, EPlLPEG00000001552, LPERR11G09820, LPERR03G01450, LPERR02G31320, LPERR11G18060, LPERR12G07400, LPERR04G20480, LPERR05G10170, LPERR03G30120, LPERR12G13540, LPERR02G16220, LPERR06G17480, LPERR02G14800, LPERR06G05540,
LPERR12G07920, LPERR05G19690, LPERR05G17050, LPERR05G11100, LPERR08G13060, LPERR09G00490, LPERR10G13380, LPERR09G07360, LPERR07G00390, LPERR11G19210, LPERR02G10910, LPERR10G13120, LPERR11G20490, LPERR03G16790, LPERR11G00680, LPERR03G28420, LPERR11G18660, LPERR08G08290, LPERR11G03920, LPERR01G38210, LPERR10G00970, LPERR03G20950, LPERR09G00650, LPERR10G00650, LPERR01G35520,
LPERR09G15790, LPERR11G01850, LPERR03G24580, LPERR05G05500, LPERR03G32620, LPERR02G24560, LPERR07G02310, LPERR03G08320, LPERR04G04070, LPERR03G26920, LPERR04G23060, LPERR01G20130, LPERR06G09120, EPlLPEG00000001875, LPERR03G35240, LPERR05G12340, LPERR02G06200, LPERR09G12800, LPERR03G10670, LPERR02G18450, LPERR01G14420, LPERR02G25940, LPERR05G01180, LPERR08G14570, LPERR04G14060,
LPERR01G27560, LPERR02G25520, LPERR01G12470, LPERR04G24930, LPERR01G09430, LPERR05G17970, LPERR09G07890, LPERR03G03630, LPERR11G14690, LPERR09G10440, LPERR08G12530, LPERR10G09070, LPERR04G23310, LPERR11G06920, LPERR04G12680, LPERR07G17860, LPERR03G12330, LPERR03G19550, LPERR04G20560, LPERR06G21790, LPERR09G16040, LPERR08G06680, LPERR03G16740, LPERR01G03760, LPERR03G16570,
LPERR06G04640, LPERR02G27150, LPERR10G06440, LPERR07G13960, LPERR03G34150, LPERR06G20020, LPERR06G00550, LPERR03G18060, LPERR09G11860, LPERR04G10850, LPERR06G20270, LPERR02G06700, LPERR02G00490, LPERR11G14300, LPERR02G04390, LPERR01G36480, LPERR06G12550, LPERR09G08380, LPERR02G03150, LPERR03G26000, LPERR03G19130, LPERR01G09480, LPERR03G04330, LPERR11G12830, LPERR05G14540,
LPERR08G06120, LPERR10G00750, LPERR03G04210, LPERR01G15790, LPERR01G12540, LPERR06G05490, LPERR06G07990, LPERR08G19510, LPERR08G08900, LPERR09G13090, LPERR02G25260, LPERR08G00940, LPERR01G04860, LPERR11G20410, LPERR08G06920, LPERR03G15100, LPERR02G01740, LPERR08G04020, LPERR03G25570, LPERR05G22810, LPERR12G03310, LPERR08G03720, LPERR03G18590, LPERR02G21910, LPERR08G08360,
LPERR09G16390, LPERR02G01630, LPERR11G05590, LPERR06G14980, LPERR10G12530, LPERR07G10390, LPERR08G10730, LPERR08G15370, EPlLPEG00000000678, LPERR07G21070, LPERR08G04260, LPERR01G14580, LPERR10G10220, LPERR02G11640, LPERR08G01710, LPERR08G17030, LPERR08G06070, LPERR04G07940, LPERR07G18070, LPERR03G13090, LPERR08G00750, LPERR05G16550, LPERR02G17150, LPERR05G13520, LPERR05G19150,
LPERR08G10950, LPERR08G09700, LPERR04G21960, LPERR12G04310, LPERR11G08320, LPERR11G06530, LPERR07G23790, LPERR02G11050, LPERR05G02940, LPERR01G32190, LPERR08G01090, LPERR08G16780, LPERR01G16860, LPERR08G09210, LPERR09G08610, LPERR07G19550, LPERR01G08320, LPERR09G15900, LPERR09G00260, LPERR01G02800, LPERR03G31990, LPERR07G06190, LPERR06G13190, LPERR06G01160, LPERR08G12190,
LPERR06G21890, LPERR04G06990, LPERR02G06750, LPERR08G01580, LPERR08G17820, LPERR05G12550, EPlLPEG00000000999, LPERR01G25200, LPERR09G12610, LPERR09G15440, LPERR03G06740, LPERR01G03420, LPERR05G19540, LPERR03G23290, LPERR07G13610, LPERR02G14180, LPERR11G14380, LPERR04G21480, LPERR05G03670, LPERR03G24070, LPERR05G19640, LPERR05G11630, EPlLPEG00000001504, LPERR04G19000, LPERR10G04880,
LPERR07G18730, LPERR06G02320, LPERR01G34360, LPERR12G03430, LPERR01G27550, LPERR11G02110, LPERR06G16670, LPERR11G07880, LPERR12G10730, LPERR01G21660, LPERR05G09020, LPERR10G10830, LPERR11G00280, LPERR06G15590, LPERR05G13620, LPERR08G02140, LPERR08G14610, LPERR08G01820, LPERR09G12090, LPERR12G02810, EPlLPEG00000001595, LPERR04G02630, LPERR03G25650, LPERR03G14410, LPERR10G01660,
LPERR05G17580, LPERR12G13820, LPERR03G33750, LPERR05G05800, LPERR05G11660, LPERR02G23990, LPERR10G14920, LPERR02G30720, LPERR11G07370, LPERR02G31660, LPERR02G12080, LPERR07G09340, LPERR06G13330, LPERR01G03690, LPERR12G04790, LPERR11G06310, LPERR05G03750, LPERR05G18660, LPERR08G13340, LPERR02G17340, LPERR07G13200, LPERR02G07130, LPERR06G00250, LPERR07G07180, LPERR08G13110,
LPERR10G09190, LPERR10G12070, LPERR05G12100, LPERR02G08150, LPERR01G17060, LPERR03G34930, LPERR02G11390, LPERR09G07550, LPERR01G26700, LPERR01G36200, LPERR02G04090, LPERR05G09500, LPERR07G15680, LPERR03G31150, LPERR11G07080, LPERR03G08770, LPERR12G15050, LPERR11G14890, LPERR07G11990, LPERR10G10880, LPERR07G17810, LPERR05G10380, LPERR01G20680, LPERR09G14800, LPERR09G10150,
LPERR02G19300, LPERR11G20390, LPERR11G16340, LPERR06G10280, LPERR08G11780, LPERR05G06540, LPERR01G13920, LPERR05G12350, LPERR03G23980, LPERR06G09560, LPERR01G35220, LPERR11G06600, LPERR06G16300, LPERR07G10790, LPERR01G30270, LPERR03G14120, LPERR11G05350, LPERR03G05580, LPERR02G05650, EPlLPEG00000001782, LPERR01G16170, LPERR09G10180, LPERR02G15280, LPERR05G21210, LPERR07G18560,
LPERR07G18020, LPERR03G23890, LPERR01G08710, LPERR05G19370, LPERR04G16560, LPERR11G20070, LPERR01G26770, LPERR07G23920, LPERR07G05680, LPERR01G35240, LPERR04G22210, LPERR07G19920, LPERR04G20610, LPERR06G06460, LPERR10G04940, LPERR06G07120, LPERR06G02710, LPERR03G02300, LPERR10G10890, LPERR07G17790, LPERR01G06740, LPERR03G00820, LPERR01G38750, LPERR11G12170, LPERR04G22270,
LPERR08G06930, LPERR02G13680, LPERR09G00320, LPERR01G37900, LPERR09G09850, LPERR03G07380, LPERR02G16600, LPERR05G08760, LPERR07G06280, LPERR12G06070, LPERR08G09590, LPERR01G01500, LPERR09G11230, LPERR08G11220, LPERR05G19420, LPERR08G19270, LPERR05G06990, LPERR01G18080, LPERR03G15380, LPERR11G02740, LPERR01G35960, LPERR10G11060, LPERR03G29200, LPERR09G10050, LPERR04G22790,
LPERR06G09080, LPERR11G00730, LPERR09G00940, LPERR09G12960, LPERR12G00400, LPERR09G04620, LPERR04G24080, LPERR10G10910, LPERR06G05300, LPERR05G15880, LPERR10G09720, LPERR07G02810, LPERR12G14810, LPERR08G17400, LPERR03G24790, LPERR12G10340, LPERR01G23810, LPERR09G01220, LPERR04G22130, LPERR04G14900, LPERR02G19900, LPERR10G01030, LPERR11G14800, LPERR04G04450, LPERR06G03460,
LPERR05G09120, LPERR12G13500, LPERR03G11130, EPlLPEG00000001333, LPERR08G14120, LPERR10G00500, LPERR04G18530, LPERR01G22950, LPERR02G06890, LPERR06G02670, LPERR03G26320, LPERR02G02900, LPERR03G11660, LPERR06G08820, LPERR02G29580, LPERR03G27570, LPERR04G02500, LPERR03G23750, LPERR12G13900, LPERR06G23610, EPlLPEG00000001693, LPERR04G04270, LPERR05G02080, LPERR06G19460, LPERR03G30720,
LPERR08G11970, LPERR07G08350, LPERR09G11460, LPERR02G22190, LPERR01G39490, LPERR04G10810, LPERR05G00290, LPERR08G08910, LPERR11G15790, LPERR02G18720, LPERR06G21900, LPERR07G20560, LPERR03G04650, LPERR05G01830, EPlLPEG00000001181, LPERR01G15800, LPERR10G08410, LPERR05G13700, LPERR05G04220, LPERR06G03970, LPERR07G14860, LPERR09G11770, LPERR06G17790, LPERR06G20930, LPERR03G08200,
LPERR02G00530, LPERR08G01340, LPERR03G01130, LPERR03G35060, LPERR09G07160, LPERR09G11510, LPERR04G08560, LPERR01G16630, LPERR03G33880, LPERR02G15570, LPERR01G00770, LPERR07G20790, LPERR02G06040, LPERR05G12110, LPERR02G10550, LPERR07G24010, LPERR03G14070, LPERR03G31910, LPERR01G18010, LPERR06G09190, LPERR08G03000, LPERR06G17410, LPERR08G17020, LPERR02G05930, LPERR02G29130,
LPERR03G30070, LPERR02G25680, LPERR08G04840, LPERR10G11030, LPERR08G11530, LPERR03G02350, LPERR12G07180, LPERR02G05070, LPERR12G13450, LPERR03G28170, LPERR06G18970, LPERR02G17400, LPERR03G33250, LPERR03G30160, LPERR05G09710, LPERR03G21030, LPERR09G13010, LPERR02G02410, LPERR08G18050, LPERR04G07030, LPERR07G03580, LPERR12G13350, LPERR02G03370, LPERR01G23940, LPERR09G11150,
LPERR05G19340, LPERR02G19780, LPERR12G02700, LPERR04G20340, LPERR11G18720, LPERR03G15010, LPERR01G30470, LPERR06G16310, LPERR01G11080, LPERR03G02060, LPERR04G19690, LPERR02G14720, LPERR07G05620, LPERR02G29660, LPERR01G17490, LPERR05G03950, LPERR07G15210, LPERR04G06350, LPERR08G16620, LPERR06G11630, LPERR08G10470, LPERR02G05480, LPERR12G14580, LPERR05G02330, LPERR02G02990,
LPERR05G19240, LPERR02G15020, LPERR04G25370, LPERR12G06120, LPERR02G06570, LPERR01G10290, LPERR07G23570, LPERR04G12860, LPERR12G12730, LPERR07G22780, LPERR04G21300, LPERR01G04760, LPERR01G35080, LPERR02G17030, LPERR01G15900, LPERR05G11230, LPERR01G24040, LPERR10G08970, LPERR06G16070, LPERR11G11060, LPERR02G22970, LPERR03G00480, LPERR05G07220, LPERR01G35190, LPERR05G03640,
LPERR12G01220, LPERR03G27290, LPERR04G21590, LPERR11G03840, LPERR07G04010, LPERR02G24210, LPERR01G23040, LPERR09G08100, LPERR07G05350, LPERR08G16610, LPERR06G21440, LPERR06G04310, LPERR01G04890, LPERR03G18240, LPERR05G19770, LPERR10G11830, LPERR05G06110, LPERR02G27760, LPERR04G04620, LPERR04G04060, LPERR02G02730, LPERR04G18780, LPERR12G04130, LPERR01G34110, LPERR08G06490,
LPERR10G14610, LPERR01G21710, LPERR09G13280, LPERR05G18810, LPERR01G05140, LPERR12G11430, LPERR02G19860, LPERR08G12670, LPERR01G37340, LPERR10G05330, LPERR10G15240, LPERR12G07380, LPERR07G10260, LPERR03G31830, LPERR08G01880, LPERR03G18620, LPERR04G12420, LPERR06G01530, LPERR02G04380, LPERR09G12150, LPERR08G16650, LPERR12G13090, LPERR03G06050, LPERR05G18050, LPERR08G06670,
LPERR06G17110, LPERR02G26920, LPERR03G19290, LPERR06G11700, LPERR02G13330, LPERR05G14380, LPERR01G12830, LPERR01G15280, LPERR06G19960, LPERR07G09940, LPERR04G08130, LPERR04G25150, LPERR12G10480, LPERR01G16900, LPERR11G15270, LPERR03G30990, LPERR01G01160, LPERR04G03460, LPERR01G25170, LPERR03G33090, LPERR05G13770, LPERR03G34390, LPERR05G08890, LPERR03G25520, LPERR03G23200,
LPERR03G33730, LPERR07G04540, LPERR09G05900, LPERR01G12500, LPERR01G34200, LPERR10G08880, LPERR10G07850, LPERR07G21170, LPERR12G07870, LPERR12G05290, LPERR01G09360, LPERR02G28050, LPERR04G07110, LPERR08G17650, LPERR12G09650, LPERR12G15640, LPERR08G03570, LPERR06G17320, LPERR10G07200, LPERR08G10840, LPERR12G14320, LPERR02G05440, LPERR03G19340, LPERR10G12260, LPERR07G22440,
LPERR10G05670, LPERR05G02800, LPERR01G39050, LPERR09G13300, LPERR02G02350, LPERR03G13790, LPERR01G38120, LPERR06G18480, LPERR06G12560, LPERR04G01520, LPERR02G17010, LPERR01G37470, LPERR12G04830, LPERR11G11950, LPERR03G33440, LPERR10G11490, LPERR07G15740, LPERR04G13150, LPERR07G20210, LPERR08G12680, LPERR03G20180, LPERR10G14240, LPERR08G07560, LPERR11G03630, LPERR09G07670,
LPERR04G00210, LPERR02G08700, LPERR01G25480, LPERR01G26350, LPERR07G05780, LPERR07G10170, LPERR04G23190, LPERR01G03460, LPERR05G20590, LPERR01G34960, LPERR02G17730, LPERR01G27520, LPERR01G12340, LPERR11G04440, LPERR01G39600, LPERR01G10200, LPERR04G19040, PFK, LPERR11G11500, LPERR10G08900, LPERR07G11430, LPERR02G13900, LPERR06G05290, LPERR07G20600, LPERR05G01940,
LPERR05G10940, LPERR07G24260, LPERR12G05750, LPERR02G15870, LPERR06G03120, LPERR07G08800, LPERR08G02700, LPERR08G14910, LPERR11G11650, LPERR12G03030, LPERR11G11080, LPERR01G35740, LPERR07G00080, LPERR05G11590, LPERR12G16810, LPERR01G22730, LPERR01G09160, LPERR12G14780, LPERR01G35750, LPERR01G24590, LPERR08G18770, LPERR06G19510, LPERR09G14600, LPERR12G07910, LPERR06G19030,
LPERR07G00550, LPERR01G12750, LPERR02G25440, LPERR01G27040, LPERR01G22860, LPERR04G08430, LPERR07G15250, EPlLPEG00000001173, LPERR07G24100, LPERR03G09200, LPERR06G03350, LPERR08G16560, LPERR08G15960, LPERR08G15500, LPERR04G21150, LPERR04G11280, LPERR08G12560, LPERR04G24600, LPERR12G16960, LPERR10G12390, LPERR03G19590, LPERR07G06560, LPERR02G31100, LPERR10G07090, LPERR06G20250,
LPERR04G21550, LPERR11G04490, LPERR06G20640, LPERR05G04690, LPERR02G01600, LPERR03G07680, LPERR04G01680, LPERR08G19670, LPERR04G07460, LPERR06G08630, LPERR02G16630, LPERR06G13850, LPERR05G11540, LPERR09G09590, LPERR06G19720, LPERR03G21130, LPERR03G27120, LPERR09G15720, LPERR12G14600, LPERR02G12220, LPERR10G04150, LPERR01G10770, LPERR05G00840, LPERR02G04170, LPERR10G11210,
LPERR07G02130, LPERR11G20200, LPERR03G23440, LPERR06G03260, LPERR12G12380, LPERR10G13440, LPERR12G04540, LPERR02G22460, LPERR04G13680, LPERR10G07900, LPERR11G00840, LPERR06G04650, LPERR07G22430, LPERR08G13880, LPERR02G00060, LPERR06G08300, LPERR11G02720, LPERR04G24970, LPERR01G36680, LPERR03G16250, LPERR11G05660, LPERR01G17310, LPERR07G12160, LPERR04G18210, LPERR12G02620,
LPERR07G16270, LPERR02G15090, LPERR01G01490, LPERR07G15580, LPERR09G05080, LPERR09G14570, LPERR05G03580, LPERR02G12790, LPERR02G07670, LPERR07G04400, LPERR01G31440, LPERR11G01500, LPERR08G00890, LPERR03G23100, LPERR10G13670, LPERR06G07950, LPERR09G02960, LPERR01G09680, LPERR08G19590, LPERR03G07200, LPERR08G05220, LPERR07G02820, LPERR10G14880, LPERR02G13380, LPERR07G23070,
LPERR06G19850, LPERR12G11930, LPERR09G02100, LPERR09G07040, LPERR07G22190, LPERR11G03770, LPERR05G06700, LPERR12G17140, LPERR11G14590, LPERR07G12830, LPERR01G12910, LPERR09G08540, LPERR01G08470, LPERR10G06930, LPERR01G40160, LPERR07G07930, LPERR10G05870, LPERR01G38860, LPERR12G13700, LPERR03G34230, LPERR01G09260, LPERR12G14840, LPERR06G04150, LPERR09G12450, LPERR03G19240,
LPERR02G26030, LPERR03G32670, LPERR01G05520, LPERR12G15960, LPERR01G26300, LPERR03G03930, LPERR09G10900, LPERR01G16510, LPERR02G08640, LPERR09G08070, LPERR01G22360, LPERR02G09020, LPERR02G10290, LPERR05G13130, LPERR02G24460, LPERR03G00050, LPERR03G04440, MLO, LPERR05G05950, EPlLPEG00000001077, LPERR10G02590, LPERR01G33640, LPERR04G23990, LPERR04G11970, LPERR04G22720,
LPERR03G05460, LPERR04G00570, LPERR05G21650, LPERR01G23660, LPERR09G13310, LPERR03G22070, LPERR01G30150, LPERR07G12250, LPERR05G22560, LPERR10G07180, EPlLPEG00000001329, LPERR01G27250, LPERR03G26270, LPERR02G15440, LPERR02G00250, LPERR07G16480, LPERR05G01650, LPERR03G30430, LPERR12G16400, LPERR03G15500, LPERR03G20420, LPERR10G07120, LPERR11G17190, LPERR12G03930, LPERR11G05750,
LPERR03G00420, LPERR05G16080, LPERR05G06440, LPERR11G14540, LPERR07G13230, LPERR05G05840, LPERR11G01110, LPERR12G14080, LPERR04G08340, LPERR11G05610, LPERR03G27300, LPERR06G04960, LPERR04G02750, LPERR05G13190, LPERR05G03360, LPERR09G05730, LPERR03G05200, LPERR01G29770, LPERR11G01350, LPERR10G10010, LPERR07G18320, LPERR07G05430, LPERR03G26040, LPERR05G00330, LPERR09G11270,
LPERR04G20530, LPERR01G01690, LPERR09G00230, LPERR04G13850, LPERR04G04990, LPERR09G09000, LPERR02G06120, LPERR07G12430, LPERR04G00380, LPERR03G17940, LPERR03G22490, LPERR03G27450, LPERR10G15570, LPERR05G22570, LPERR02G27910, LPERR10G11160, LPERR04G07710, LPERR01G19730, LPERR02G14510, LPERR09G08780, LPERR03G24510, LPERR04G04340, LPERR05G00520, LPERR08G13990, LPERR11G12930,
LPERR12G15480, LPERR11G02480, LPERR04G22610, EPlLPEG00000000291, LPERR06G03670, LPERR10G11990, LPERR06G20940, LPERR06G09780, LPERR09G14130, LPERR07G13060, LPERR03G11880, LPERR02G27960, LPERR03G33000, LPERR02G29680, LPERR09G11670, LPERR07G18690, LPERR02G03610, LPERR05G19450, LPERR01G06040, LPERR01G05350, LPERR03G07170, LPERR11G19620, LPERR12G03360, LPERR12G13410, LPERR07G17030,
LPERR06G11860, LPERR05G03590, LPERR05G13800, LPERR03G14310, LPERR03G11140, LPERR10G12300, LPERR06G02330, LPERR03G30140, LPERR03G22130, LPERR11G05100, LPERR02G18500, LPERR05G01150, LPERR02G19870, LPERR08G03360, LPERR08G17490, LPERR06G00220, LPERR01G33920, LPERR09G15030, LPERR03G22610, LPERR01G10260, LPERR02G30090, LPERR09G13900, LPERR06G06200, LPERR05G08510, LPERR06G22370,
LPERR07G09180, LPERR01G05830, LPERR02G16120, LPERR01G35550, LPERR05G15570, LPERR12G17040, LPERR04G24990, LPERR06G11810, LPERR05G22430, LPERR03G26200, LPERR10G01050, LPERR06G09620, LPERR02G28690, LPERR03G00760, LPERR08G17940, LPERR09G09340, LPERR10G14380, LPERR07G22970, LPERR01G02960, LPERR07G14830, LPERR03G15750, LPERR07G19570, LPERR06G17460, LPERR07G11120, LPERR02G03800,
LPERR11G06170, LPERR07G21740, LPERR07G24000, LPERR05G11850, LPERR07G03420, LPERR01G08680, LPERR07G12750, LPERR09G04400, LPERR11G02280, LPERR02G15300, LPERR03G00290, LPERR05G02710, LPERR05G07720, LPERR08G12700, LPERR01G15650, LPERR05G12090, LPERR02G06490, LPERR01G37950, LPERR02G26110, LPERR04G13540, LPERR01G07960, LPERR03G28270, LPERR05G00450, LPERR02G30110, LPERR10G10480,
LPERR12G01950, LPERR01G27760, LPERR12G10150, LPERR10G14270, LPERR10G10530, LPERR12G05080, LPERR10G05370, LPERR03G31240, LPERR02G06350, LPERR01G07210, EPlLPEG00000001413, LPERR01G30310, LPERR09G15150, LPERR03G33810, LPERR12G07090, LPERR03G22820, LPERR12G15270, LPERR09G16350, LPERR03G12260, LPERR03G03980, LPERR01G02730, LPERR07G13010, LPERR01G37360, LPERR04G11260, LPERR12G07240,
LPERR09G11960, LPERR12G10990, LPERR02G24410, LPERR07G02090
